microRNA family: miR-124-3p (seed UAAGGCA)
Species: Macaca mulatta
Database: TargetScanHuman 8.0
Description: Members: mml-miR-124a-3p UUAAGGCACGCGGUGAAUGCCA
Method: default predictions from seed matches in 3' UTRs; a lower score predicts stronger repression; sites lie in this species' sequence aligned to the human 3' UTR, and genes are matched by the human symbol

Cumulative weighted context++ score -0.4 or lower (221):
ERF, LRGUK, CXorf24, LRRC58, QKI, TARBP1, FKBP15, MYLIP, PTER, TCF3, MAGT1, OIP5, PEA15, PALM2AKAP2, FZD8, ATP6V0A2, WASF1, TMEM45A, PIK3CA, MYCBP, NFIB, ATMIN, ATP6V0E1, SNCAIP, KDELR2,
ATP11A, EPHA3, CBFB, SC5D, KCNJ6, OXSR1, SOX12, F3, SLC6A2, GZF1, ZCWPW2, KLF4, AIF1L, CDON, OSBPL3, MBOAT2, GOLGA8B, MTMR6, CNN3, ELL2, RAB27A, LPIN1, PGM2, LIPA, PSMD5,
KATNBL1, PCDH8, WDR17, FAM73A, RAVER2, RHOQ, TMEM134, VAMP3, ZNF772, SLC50A1, PPP1R13L, ARHGDIA, KLF13, ACADM, ANXA5, CCDC50, PTPN12, FAM53B, USP14, ANXA7, PALLD, IPO4, SP3, RGS9, GAS1,
PTBP2, CD276, LYSMD3, NFATC1, BMP6, TEAD1, RHOG, MAPK4, MYO10, LITAF, FOXQ1, ZDHHC8, SURF4, MATCAP2, DAP, NDFIP1, MITF, MCUR1, AKAP19, GOLM2, IPCEF1, KLHL17, SUCLG2, GPR85, SLC30A4,
LANCL3, SNX6, COTL1, IQGAP1, SLC16A13, TMEM178A, CD164, TIA1, PTBP1, PCSK6, POC1B-GALNT4, SLBP, ZNF449, PLCXD3, XKR6, FAM78A, JPT2, AL627171.2, TPD52L2, SERTAD3, REEP1, SEC61A2, TAB2, SEC13, ZNF503,
PDCD6, VSNL1, RAVER1, MTX3, C5orf28, GPAT3, PURA, LCLAT1, GABRA6, ELOVL5, RCOR1, XYLT1, ARG2, SELENOI, GPR50, NR3C1, RALGPS2, SLC39A9, GUCD1, CTDSP1, GXYLT1, FAR1, BMPR1A, MARCHF8, AL626787.1,
ORC6, C1orf233, RPIA, CASC3, ROCK1, ZNF608, RRBP1, ITPR3, MORC4, POFUT3, OTUD4, ACSL1, NEUROG3, EPHX4, MPZL1, GNA13, TOR3A, GSS, COPZ1, SLC31A2, POLR3G, CPNE5, JAG1, RASSF8, PLIN3,
TMEM109, SLC16A1, PI4K2B, RAP2A, ELAPOR2, CCDC117, NEK6, SPRY1, TBC1D9B, ADI1, NXT2, RNF144A, FRMD8, RLIM, SIGMAR1, ARFIP1, SLC71A2, LCP1, DNAJC1, KATNA1, GMCL1, RWDD4, TECTB, GK5, SLC10A7,
RBMS1, MICALCL, CBLN4, SLC48A1, YOD1, DAB2, HBP1, NUDT4, TBC1D14, FAM222B, KIAA1671, HMGXB4, CCL2, EFCAB14, B4GALT1, SLC7A8, ACAA2, ESRP1, OTUD1, TOP3A, SLC41A2

Score from -0.4 to -0.2 (546):
SLC4A7, UBL3, ARHGEF3, NID1, UGT8, C2H3orf38, TMEM168, AKAP6, STRN, LYPD6, TACC1, BEND3, ANP32E, DCHS1, PID1, MPC1, AMMECR1, KLHL28, ZC4H2, ZBTB18, RAB9B, CSTF3, SLC35F5, NOL4, FSTL1,
C3H21orf91, KICS2, ENOX1, MPZL2, DIXDC1, PIK3C2A, NEURL1B, ALG2, SPOCK1, RBM33, ZDHHC3, CNGA3, ZNF287, SLC26A2, JADE1, SYNC, RAB34, YTHDF1, VAT1L, PPFIBP2, ZFP36L2, CNOT7, NR5A2, DUSP6, SLC66A3,
CEP41, TMEM256-PLSCR3, ERN1, BRWD3, SSH3, CNTN1, MYB, SNX18, DENR, ANAPC7, NAB1, NLGN4X, AHR, TMED7, CPS1, PNPLA2, KCTD12, HEATR1, KCNJ2, BTAF1, LOC708994, FAM89A, CHP1, CTDSP2, NKAIN2,
LHX2, TMEM181, IST1, ZCCHC14, FNBP1L, GLTP, KCNQ5, PNN, CDH11, DZIP1, ZEB1, SORD, WIPF3, GIT2, AHCYL1, CERT1, AIDA, PPARGC1B, ST8SIA1, TACC2, KCNK10, FBRSL1, NAPEPLD, TTL, AKAP5,
ATPAF1, RALGPS1, STT3A, PEG3, BTBD10, PTTG1IP, PARP16, TMCC3, C2CD3, PPP4R1L, KCNK2, SRI, FOXK2, PHF6, CAPZA1, MAP7, NANP, WDR45B, MSRA, NEUROD1, TCEB1, PODXL, UBOX5, ASCC2, KIAA1958,
RFX4, SCN7A, SMARCAD1, PDXK, KIF5A, TRIM14, USO1, EDC3, MIPOL1, PDE4A, AKIRIN1, PRKG1, ASIC1, NEK9, ZBTB7C, CDC14A, AP3M1, SNX30, FLOT2, P4HA1, RRM2B, CNOT2, RYR1, CNTNAP5, MYZAP,
MEF2A, DMXL1, OLFM3, ZBTB16, HTR2C, SLC9A6, SPOPL, RAP2C, RYBP, SLC71A1, RNF11, EML6, STEAP2, LRRC1, UBE2O, SMARCC1, MED26, SEPTIN11, CSNK1G1, MAPK10, PDE3B, PTGFRN, HOXA13, RBMS3, NPLOC4,
OSBPL6, PER3, NFIA, NPTN, MLANA, LRRC7, DUSP15, PDK2, SREK1, TLL2, C10orf12, WWC3, CPT1A, TMEM229A, AFF3, SCML4, THRB, DNER, CDC42SE2, HEPACAM, MID1, C4orf46, SERTAD4, MTMR3, CACNB4,
EPN2, KIAA2018, USP48, TBC1D5, MAPK14, AP1M2, SBK1, CAPN2, AMER2, SAP30L, KIAA1239, IL17RD, GAREML, MTPN, CHD1, ISG20L2, NR3C2, PTBP3, EEA1, RBM20, RNF128, ETF1, TMED1, SERPINB9, SLC2A12,
CRTC3, RIC3, POGLUT3, MBLAC2, EYA4, SAMD12, CPOX, RRAGD, KDM1B, EXTL2, RBM24, YIPF6, JPH1, ZCCHC24, MAP3K2, RASAL2, TRIM45, KCNK3, LMAN2L, ABCA2, ZNF292, AKT1S1, COBLL1, RIMBP2, CCDC177,
NCKIPSD, BICC1, SLC19A2, PAQR8, STK4, LPCAT3, IGF2R, ETV3, ANKFY1, ELK3, PGRMC2, ATP6V1G1, KLF6, CAPN6, SERINC2, TAFA2, CSNK1G2, THUMPD3, RASL10B, TLL1, PAG1, LMBR1, RAB2A, VANGL1, FAM219A,
VDAC2, IFRG15, FBXL7, SUSD6, PTPN1, THAP2, ZNRF3, SKIC3, MTF1, HRH1, MYADM, SPINDOC, UBXN2A, GABRE, SIRT1, RAI14, EYA1, RICTOR, PROX1, UBE2B, C1QL3, ARHGEF4, C1orf198, CDR2L, PBX3,
EBF1, RNF216, SART3, NEFM, SCAMP2, BECN1, BAZ2B, NHSL3, AMOTL1, PKN2, PDZD2, DENND11, NRP2, TBR1, ANGEL1, EGR1, DESI2, GALNT13, ELK4, ELOVL1, ZKSCAN3, PPM1L, EPB41L3, FSD1, STOM,
EN2, LMF2, SLK, ZNF654, SASH1, TNKS, RP11-382J12.1, LIMA1, PLEKHH1, EDEM1, C2H3orf70, LAMC1, AKT3, KCTD8, MYORG, ASPA, KCNV1, SLITRK6, TUBG1, TMEM194A, ZNF362, TGFBR3, TEX261, APBB2, SFMBT2,
PAPSS2, MACROD2, PCGF5, FRRS1L, ENTPD5, UBE2W, PHACTR2, SLC35A1, MATN2, OGFOD3, RFFL, LMNB1, ITGA6, ABHD2, MECOM, PPP4R1, AK4, CDYL2, STAG2, DCP1A, TRABD, ARK2C, PLEKHA6, SLC35B2, SDAD1,
LARP1, SLC16A14, FRMD4B, OSBPL5, TMEM263, ANKRD52, TIPRL, PDGFA, ZNF280C, RALA, RUFY2, FKBP1B, ULK2, FAM20B, BSN, ZBTB7A, LONRF1, UBA6, WIPF2, IL11, CUL5, IFFO2, AGFG1, ITPRIP, CADPS,
ATP7A, CACNB2, B4GALNT3, METTL13, RAD51L3-RFFL, MTF2, DHCR24, SHH, BCL2L11, TDRP, MCM10, TRIM9, SP1, AKT2, CERS2, PAPOLG, GALNT4, EFHD2, GCH1, TCTA, NAMPT, RYR3, PLEKHF2, LARP4B, GNAQ,
GCN1, EBF3, SEMA6C, ARPP19, TMEM248, RAD17, USP37, ZDHHC7, RELA, XKR4, HIPK3, FBXO30, TMEM129, TRPS1, ETV1, GJA9, PLD5, GGPS1, ATL3, GAS2, CPNE8, CREB3L2, PRKAG2, C14H11orf87, CCDC28A,
IDE, LRRC57, QRICH1, PDE7A, CHST1, PRPF40A, LOC706216, SLIT3, C17orf103, OTUD3, USP2, ZFYVE21, CAMTA2, ABCC4, FRMD4A, F11R, MYO9B, CHIC1, PLOD2, THSD7B, ZNF605, DIAPH1, DDX21, TSN, BLOC1S6,
EGR2, CBLN2, TENT2, CACNA2D1, DEPDC1, MAPK7, CDK18, MACF1, MLLT3, PDE7B, CTNS, LHX9, SAR1B, KRR1, AK3, SP2, SGSM2, E2F6, ABHD3, SNIP1, EZH2, RANBP10, LPP, FBXL4, EIF3J,
GGA2, ZDHHC20, SERP1, STARD4, MINAR1, LRP6, GLT8D1, PRRC1, MAP2K4, DDX6, SFXN2, BAHD1, PPTC7, P4HA2, ERC2, TMEM87B, QSER1, DEPTOR, CMTM6, SPRY2, LPCAT2, KLHL42, PABIR2, CEP350, ABHD17C,
GOLGA8N, DUSP18, EML5, SRSF6, MMP16, HS3ST3B1, XPO4, MTDH, ANTXR2, ZNF148, CWC22, AKR7A2, MAN2A1, CTDSPL, CGRRF1, ALCAM, SHROOM3, AGO1, CCT5, FEM1B, GGA1

Score weaker than -0.2, or not scored (521):
ADGRA2, MARCHF6, SMCHD1, CISD2, TPP2, OSBP2, PANK3, IRF2BP2, HELZ, CDC42BPA, XKR7, BMPR1B, KCNJ12, LOX, PDPK1, LRRC40, FAM107B, AC129492.6, CEBPG, ZNF326, NRP1, TFE3, ANXA11, SGIP1, SLC1A4,
EPHA7, ARHGEF7, PURB, IPMK, FHIP1A, RYK, SSH1, DMD, PPARA, RAPGEF2, CORO2A, SLMAP, SDC2, PJA2, DPYSL5, SDK1, CDC27, ADAMTS20, TRIP12, STAC, ARB2A, AP1G1, SLC43A2, MTMR12, TET1,
TMEM198, PPP1R9A, RNF213, PLEKHM3, TTC9, ACOX1, SUB1, DCUN1D3, VGLL4, RPS6KB1, JAZF1, RAP1GAP2, C2orf71, PRRX1, EXOSC2, NACC2, PRKX, CDK13, HIPK1, ITGA11, FBXO28, TANC2, NCOA2, SETBP1, WDFY1,
TRAF3, BICD1, SNX9, CADM2, MMP2, ACVR2A, KIF2A, COL4A1, ANKRD13A, B4GALT6, LIMCH1, ZNF546, FLNB, AFF4, IPO11, CLCN6, VAPA, STAT3, DONSON, UTP4, WSB2, DIAPH2, ZNF652, CGN, ATRX,
PAPPA, BACH2, PIEZO2, GREB1, KIAA0408, TMEM41A, DCUN1D5, ZBTB38, TRIM71, QDPR, CTD-2228K2.5, SEMA6A, FRS2, ITGA7, SCD, NR1D2, LIN28B, RAD54L2, SPRTN, UBE2V2, OSBPL11, FGL2, RAP2B, KANK4, FAM219B,
PPP2R5E, GPR137B, MAP1B, CHODL, TXLNA, STK17A, BRD4, RNPEPL1, NUDT3, SH3PXD2B, MDGA1, CADM1, UBE2G2, HOOK3, ECPAS, HDLBP, ZBED4, MYO1C, LRFN1, GRID1, SLC36A1, KCNH1, SORCS1, SPECC1L, RYR2,
PLXNA2, TRAF6, BCAT1, CACNA2D2, GRIN2A, DNAJB12, GALNT1, GPC4, AAK1, JAM2, TOR1B, MYRF, CELSR3, CASK, ACTB, PGAP1, PPM1F, PITPNA, ENTPD7, EFNA5, MYPN, ESYT2, AGO3, ITPRID2, ITFG1,
MOCS1, SPAG9, FAM177A1, MYH9, GCC1, ING1, MAP3K3, SGCD, TTC3, KIAA1467, CASTOR2, SPTLC2, HSPA2, TOB2, AC090616.2, DNASE2, GABRB1, JAKMIP3, RAB14, UACA, PCYOX1, FAM199X, FARP1, ARFGEF2, DYRK1A,
CCDC88A, VDR, CA5B, ATF7IP, PLXNB2, CHSY1, TXNDC5, COL12A1, PRLR, ZFP3, KLF16, CREBRF, TUB, TIAL1, SRGAP2, GRIA2, MAGI2, SLAIN2, DVL1, INTU, ICMT, TMEM184B, GRID2, MN1, IGDCC4,
AMPD3, CSTF2, RAB10, SIX4, MGA, NFIX, TMEM178B, WAPL, DPY19L3, RHBDL3, NBEAL2, SUPT7L, ZKSCAN4, ABR, HS1BP3, PDE2A, CYLD, WDR33, DNAJC10, DCTN4, P2RX7, TFDP2, FSD1L, DTNA, SRGAP3,
ZBTB20, RASGEF1A, VPS13A, KCNJ5, NHSL2, MTCL3, EYA2, CNTN3, POGK, SEC62, GDAP2, DNAAF9, STOX2, SLC15A4, ZBTB7B, GIGYF1, FGFR2, RREB1, MFSD6, PMEPA1, RAB11A, HLF, NCOR2, C7orf55-LUC7L2, ANKRD50,
FSTL3, SLC40A1, ADAM23, CTSH, FAM135B, GPR37, TBC1D13, ARFGEF3, PHB2, MED12L, UBR3, STK35, GSTO2, SLITRK3, TCF20, SRSF9, BMP3, DESI1, SH2B3, NUFIP2, NUP58, KIAA0226, AGPS, SLC31A1, ALG9,
NAV2, KCNE5, ZDHHC14, TMED8, HAPSTR1, SLC35B3, RAPGEF1, CYB561D1, WIPF1, CEP68, ZKSCAN8, RHOU, DLGAP2, PLAGL2, SHISAL1, EDNRB, DRD2, GATAD2A, ZDHHC17, STON2, DYNC1LI1, HOXD11, PALS2, UBR1, ARHGAP31,
KLC2, GLRB, MAU2, SREK1IP1, NAV1, PSEN1, ECE1, ZNF397, GPBP1, C13H2orf68, BACE1, LRP10, SESTD1, CREB1, DHX40, LMTK2, SLC44A5, SEMA6D, DYNC1LI2, LEMD3, AFF1, NEDD4L, NCKAP1, TOX, SPRED2,
SLC44A1, ANK1, DDI2, KLHL24, DICER1, INF2, RSRC2, CFL2, GPM6B, NDFIP2, MYRIP, PHC2, SCN4B, RERE, PRICKLE2, TRIM2, PRKD1, MYH10, GPRIN3, KCTD16, CCAR1, RAB32, SOS1, CCNT2, RAB4A,
LZIC, RNF217, ZFPM2, FSTL4, PPP6R2, VANGL2, PALS1, PIAS1, RTN3, NEGR1, LUC7L2, PSKH1, SLC4A8, DYRK2, CLOCK, CDC6, PHLDB1, GOLGA8A, OSBP, CCND2, HIF1AN, ADAT1, PDE4D, IRGQ, TNS3,
ZC3H10, HMGA1, TOM1, EXTL3, KANK1, ENPP4, RSBN1L, AGRN, AHNAK, GLCE, CXADR, CDK6, CDK12, CEP152, CCDC171, PAXBP1, MDC1, ERMP1, RALGDS, LMBRD2, ZNF507, UGGT1, UBE2Q2, DDX5, DIP2B,
NT5M, FZD5, TJP1, ZMAT3, PTPRD, PCDH1, PCCB, PTGR3, GJC1, ZNF706, HDAC4, ZNF318, TLR4, EYA3, ETNK2, NFASC, PPM1A, BPNT2, SEC63, THOP1, SAMD4B, ETNK1, NKAPD1, BRWD1, COL23A1,
GLI3, METAP2, STRN3, PITPNM3, TPST2, ALDH6A1, OGFRL1, NAV3, SHC4, PRR14L, PDE10A, RXRA, MYO5A, SH3BP5L, ETS1, DPH3, HIPK2, KDM5A, GNS, USP24, PRKAA2, SLC7A14, MGAT4A, ZBTB39, BZRAP1,
CSDE1, VPS37B, ZBTB5, CRTC1, RFX3, TSHZ2, SLC25A25, CHMP2B, TBC1D1, PAM, B3GALT1, SUGT1, CCDC6, ARL5A, SLC6A5, PHF12, SLC8A1, ZNF219, GOLT1B, ASB1, CBX5, VCF1, MLLT1, VAT1, STIMATE,
SLC27A1, YEATS2, PLAG1, PSMB5, STX17, DENND4C, PLXNA3, DPY19L1, MECP2, HDAC5, SEMA4F, RTCB, ADIPOR2, GCDH, SOCS3, KIF21B, KLHL21, PHTF2, SYT11, LRIG1, TRAM2
